# Pyruvate metabolism - Streptomyces bingchenggensis
KEGG pathway sbh00620
Organism: Streptomyces bingchenggensis (Prokaryotes > Bacteria > Actinomycetota > Streptomyces)
Derived from the reference map by orthology, which does not show that the pathway is active here.
Class: Metabolism > Carbohydrate metabolism

Pyruvate oxidation, pyruvate => acetyl-CoA (module M00307, complete in this genome):
1. Pyruvate + Thiamin diphosphate => 2-(alpha-Hydroxyethyl)thiamine diphosphate. Pyruvate + Thiamin diphosphate <=> 2-(alpha-Hydroxyethyl)thiamine diphosphate + CO2 (R00014, EC 1.2.4.1). Catalysed by pyruvate dehydrogenase E1 component: aceE (SBI_07474), aceE1 (SBI_07787).
2. 2-(alpha-Hydroxyethyl)thiamine diphosphate + Enzyme N6-(lipoyl)lysine <=> [Dihydrolipoyllysine-residue acetyltransferase] S-acetyldihydrolipoyllysine + Thiamin diphosphate (R03270, EC 1.2.4.1). Catalysed by pyruvate dehydrogenase E1 component: aceE, aceE1.
3. [Dihydrolipoyllysine-residue acetyltransferase] S-acetyldihydrolipoyllysine <=> Acetyl-CoA + Enzyme N6-(dihydrolipoyl)lysine. Acetyl-CoA + Enzyme N6-(dihydrolipoyl)lysine <=> CoA + [Dihydrolipoyllysine-residue acetyltransferase] S-acetyldihydrolipoyllysine (R02569, EC 2.3.1.12). Catalysed by pyruvate dehydrogenase E2 component (dihydrolipoyllysine-residue acetyltransferase): sucB (SBI_07789).
* Alternative to steps 1-3: Pyruvate => Acetyl-CoA. Pyruvate + CoA + NAD+ <=> Acetyl-CoA + CO2 + NADH + H+ (R00209, EC 1.2.1.104). Catalysed by pyruvate dehydrogenase E1 component: aceE, aceE1; dihydrolipoyl dehydrogenase: lpdA2 (SBI_07790), lpdA3 (SBI_09038), lpdA1 (SBI_03053); pyruvate dehydrogenase E2 component (dihydrolipoyllysine-residue acetyltransferase): sucB. Alternatively: 2 Reduced ferredoxin + Acetyl-CoA + CO2 + 2 H+ <=> 2 Oxidized ferredoxin + Pyruvate + CoA (R01196, EC 1.2.7.11). Catalysed by 2-oxoglutarate/2-oxoacid ferredoxin oxidoreductase subunit alpha: SBI_06127; 2-oxoglutarate/2-oxoacid ferredoxin oxidoreductase subunit beta: SBI_06126.
4. Enzyme N6-(dihydrolipoyl)lysine <=> Enzyme N6-(lipoyl)lysine. Enzyme N6-(dihydrolipoyl)lysine + NAD+ <=> Enzyme N6-(lipoyl)lysine + NADH + H+ (R07618, EC 1.8.1.4). Catalysed by dihydrolipoyl dehydrogenase: lpdA2, lpdA3, lpdA1.

Phosphate acetyltransferase-acetate kinase pathway, acetyl-CoA => acetate (module M00579, complete in this genome):
1. Acetyl-CoA <=> Acetyl phosphate. Acetyl-CoA + Orthophosphate <=> CoA + Acetyl phosphate (R00230, EC 2.3.1.8). Catalysed by phosphate acetyltransferase: pta (SBI_03732).
2. Acetyl phosphate <=> Acetate. ATP + Acetate <=> ADP + Acetyl phosphate (R00315, EC 2.7.2.1). Catalysed by acetate kinase: ackA (SBI_03733).

CAM (Crassulacean acid metabolism), dark (module M00168, complete in this genome):
1. Phosphoenolpyruvate + CO2 => Oxaloacetate. Orthophosphate + Oxaloacetate <=> H2O + Phosphoenolpyruvate + CO2 (R00345, EC 4.1.1.31). Catalysed by phosphoenolpyruvate carboxylase: ppc (SBI_04351).
2. Oxaloacetate <=> (S)-Malate. (S)-Malate + NAD+ <=> Oxaloacetate + NADH + H+ (R00342, EC 1.1.1.37). Catalysed by malate dehydrogenase: SBI_04749.

Further reactions:
* Pyruvate <=> Phosphoenolpyruvate. ATP + Pyruvate + Orthophosphate <=> AMP + Phosphoenolpyruvate + Diphosphate (R00206, EC 2.7.9.1). Catalysed by pyruvate, orthophosphate dikinase: SBI_07253, SBI_00077.
* Phosphoenolpyruvate => Pyruvate. ATP + Pyruvate <=> ADP + Phosphoenolpyruvate (R00200, EC 2.7.1.40). Catalysed by pyruvate kinase: pykA1 (SBI_03734), pykA2 (SBI_07970).
* Acetyl phosphate => Acetate. Acetyl phosphate + H2O <=> Acetate + Orthophosphate (R00317, EC 3.6.1.7). Catalysed by acylphosphatase: acyP (SBI_03486).
* Acetate <=> Acetyl-CoA. ATP + Acetate + CoA <=> ADP + Acetyl-CoA + Orthophosphate (R00229, EC 6.2.1.13). Catalysed by acetate---CoA ligase (ADP-forming): SBI_06293.
* Acetate <=> Acetyl adenylate. ATP + Acetate <=> Diphosphate + Acetyl adenylate (R00316, EC 6.2.1.1). Catalysed by acetyl-CoA synthetase: SBI_00994, SBI_02959, SBI_05828.
* Acetyl adenylate <=> Acetyl-CoA. Acetyl adenylate + CoA <=> AMP + Acetyl-CoA (R00236, EC 6.2.1.1). Catalysed by acetyl-CoA synthetase: SBI_00994, SBI_02959, SBI_05828.
* Acetyl-CoA => Acetoacetyl-CoA. 2 Acetyl-CoA <=> CoA + Acetoacetyl-CoA (R00238, EC 2.3.1.16, 2.3.1.9). Catalysed by acetyl-CoA C-acetyltransferase: SBI_01085, SBI_01735, SBI_02643, SBI_03753, SBI_04550, SBI_07561, SBI_09838.
* Acetyl-CoA => (S)-Malate. (S)-Malate + CoA <=> Acetyl-CoA + H2O + Glyoxylate (R00472, EC 2.3.3.9). Catalysed by malate synthase: SBI_02941.
* (S)-Malate <=> Pyruvate. (S)-Malate + NAD+ <=> Pyruvate + CO2 + NADH + H+ (R00214, EC 1.1.1.38). Catalysed by malate dehydrogenase (oxaloacetate-decarboxylating): SBI_03924, SBI_06559, SBI_08670, SBI_00371.
* Pyruvate => Oxaloacetate. ATP + Pyruvate + HCO3- <=> ADP + Orthophosphate + Oxaloacetate (R00344, EC 6.4.1.1). Catalysed by pyruvate carboxylase: SBI_00246.
* Pyruvate => Acetate. Pyruvate + Ubiquinone + H2O <=> Acetate + Ubiquinol + CO2 (R03145, EC 1.2.5.1). Catalysed by pyruvate dehydrogenase (quinone): SBI_02983, SBI_02779.
* Acetyl-CoA => Malonyl-CoA. ATP + Acetyl-CoA + HCO3- <=> ADP + Orthophosphate + Malonyl-CoA (R00742, EC 6.4.1.2). Catalysed by acetyl-CoA carboxylase, biotin carboxylase subunit: SBI_02770; acetyl-CoA carboxylase biotin carboxyl carrier protein: SBI_02769; acetyl-CoA/propionyl-CoA/long-chain acyl-CoA carboxylase, biotin carboxylase, biotin carboxyl carrier protein: SBI_04611, SBI_06761.
* Acetyl-CoA => alpha-Isopropylmalate. alpha-Isopropylmalate + CoA <=> Acetyl-CoA + 3-Methyl-2-oxobutanoic acid + H2O (R01213, EC 2.3.3.13). Catalysed by 2-isopropylmalate synthase: SBI_03529, leuA1 (SBI_07175), leuA2 (SBI_07932).
* Phosphoenolpyruvate => Pyruvate. Nucleoside triphosphate + Pyruvate <=> NDP + Phosphoenolpyruvate (R02320, EC 2.7.1.40). Catalysed by pyruvate kinase: pykA1, pykA2.
* Oxaloacetate <=> Phosphoenolpyruvate. GTP + Oxaloacetate <=> GDP + Phosphoenolpyruvate + CO2 (R00431, EC 4.1.1.32). Catalysed by phosphoenolpyruvate carboxykinase (GTP): SBI_04261.
* Oxaloacetate <=> Phosphoenolpyruvate. ITP + Oxaloacetate <=> IDP + Phosphoenolpyruvate + CO2 (R00726, EC 4.1.1.32). Catalysed by phosphoenolpyruvate carboxykinase (GTP): SBI_04261.
* (S)-Malate <=> Fumarate. (S)-Malate <=> Fumarate + H2O (R01082, EC 4.2.1.2). Catalysed by fumarate hydratase, class I: SBI_04166; fumarate hydratase, class II: fumC (SBI_04170), fumC (SBI_00372).
* (S)-Lactate => Acetate. (S)-Lactate + Oxygen <=> Acetate + CO2 + H2O (R00319, EC 1.13.12.4). Catalysed by lactate 2-monooxygenase: SBI_05614.
* Ethanol <=> Acetaldehyde. Ethanol + NADP+ <=> Acetaldehyde + NADPH + H+ (R00746, EC 1.1.1.2). Catalysed by alcohol dehydrogenase (NADP+): SBI_01348, SBI_06667, SBI_08604, SBI_09345.
* Acetaldehyde <=> Acetyl-CoA. Acetaldehyde + CoA + NAD+ <=> Acetyl-CoA + NADH + H+ (R00228, EC 1.2.1.10). Catalysed by acetaldehyde dehydrogenase: SBI_01534, SBI_09085.
* Acetaldehyde <=> Acetate. Acetaldehyde + NAD+ + H2O <=> Acetate + NADH + H+ (R00710, EC 1.2.1.3). Catalysed by aldehyde dehydrogenase (NAD+): SBI_04639, SBI_05901, SBI_07593, SBI_08648.
* Acetaldehyde <=> Acetate. Acetaldehyde + NADP+ + H2O <=> Acetate + NADPH + H+ (R00711, EC 1.2.1.-). Catalysed by aldehyde dehydrogenase: SBI_02310.
* Ethanol <=> Acetaldehyde. Ethanol + NAD+ <=> Acetaldehyde + NADH + H+ (R00754, EC 1.1.1.1). Catalysed by S-(hydroxymethyl)glutathione dehydrogenase / alcohol dehydrogenase: SBI_07618; alcohol dehydrogenase, propanol-preferring: SBI_07046, SBI_09850.
* (R)-S-Lactoylglutathione => (R)-Lactate. (R)-S-Lactoylglutathione + H2O <=> Glutathione + (R)-Lactate (R01736, EC 3.1.2.6). Catalysed by hydroxyacylglutathione hydrolase: SBI_00736, SBI_02386, SBI_01802.

Modules complete in this genome:
* Phosphate acetyltransferase-acetate kinase pathway, acetyl-CoA => acetate (M00579)
* CAM (Crassulacean acid metabolism), dark (M00168)
* Pyruvate oxidation, pyruvate => acetyl-CoA (M00307)
